Serine biosynthesis in Microcella alkaliphila JAM-AC0309

Genome GCF_002355395.1 (Actinomycetota); 4 of 4 orthologous groups present.

- SerA, Phosphoglycerate dehydrogenase (COG0111; EC 1.1.1.95): CPY97_RS08180 (WP_096421769.1, 347 aa), CPY97_RS10735 (WP_096422615.1, 530 aa), CPY97_RS12140 (WP_197702231.1, 304 aa)
- SerC, Phosphoserine aminotransferase (COG1932; EC 2.6.1.52): CPY97_RS03140 (WP_096420751.1, 371 aa)
- SerB, Phosphoserine phosphatase (COG0560; EC 3.1.3.3): CPY97_RS02195 (WP_096420445.1, 263 aa), CPY97_RS07330 (WP_096421474.1, 212 aa)
- GlyA, Glycine/serine hydroxymethyltransferase (COG0112; EC 2.1.2.1): CPY97_RS02905 (WP_096420692.1, 425 aa)
